Chorismate biosynthesis in Actinotalea ferrariae CF5-4

Class: Metabolic intermediate biosynthesis. Proteins placed by automatic annotation (unreviewed entries).

Sub-pathway: chorismate from D-erythrose 4-phosphate and phosphoenolpyruvate
Step 1 of 7: 3-deoxy-7-phosphoheptulonate synthase (EC 2.5.1.54). Genes: N866_06230 (A0A021VU87)
  D-erythrose 4-phosphate + phosphoenolpyruvate + H2O = 7-phospho-2-dehydro-3-deoxy-D-arabino-heptonate + phosphate [RHEA:14717]
Step 2 of 7: 3-dehydroquinate synthase (EC 4.2.3.4). Genes: aroB (N866_10870, A0A021VWP6)
  7-phospho-2-dehydro-3-deoxy-D-arabino-heptonate = 3-dehydroquinate + phosphate [RHEA:21968]
Step 3 of 7: 3-dehydroquinate dehydratase (EC 4.2.1.10). Genes: aroQ (N866_10875, A0A021VTF6)
  3-dehydroquinate = 3-dehydroshikimate + H2O [RHEA:21096]
Step 5 of 7: shikimate kinase (EC 2.7.1.71). Genes: aroK (N866_10865, A0A021VTB0)
  shikimate + ATP = 3-phosphoshikimate + ADP + H(+) [RHEA:13121]
Step 6 of 7: 3-phosphoshikimate 1-carboxyvinyltransferase (EC 2.5.1.19). Genes: aroA (N866_10415, A0A021VQB0)
  3-phosphoshikimate + phosphoenolpyruvate = 5-O-(1-carboxyvinyl)-3-phosphoshikimate + phosphate [RHEA:21256]
Step 7 of 7: chorismate synthase (EC 4.2.3.5). Genes: aroC (N866_10860, A0A021VTI1)
  5-O-(1-carboxyvinyl)-3-phosphoshikimate = chorismate + phosphate [RHEA:21020]
